Menaquinone biosynthesis in Aquabacterium soli

Class: Quinol/quinone metabolism. Proteins placed by automatic annotation (unreviewed entries).

Sub-pathway: menaquinol from 1,4-dihydroxy-2-naphthoate
Step 2 of 2: demethylmenaquinone methyltransferase (EC 2.1.1.163); 2-methoxy-6-polyprenyl-1,4-benzoquinol methylase (EC 2.1.1.201). Genes: ubiE (EIP75_17255, A0A426V898)
  a 2-demethylmenaquinol + S-adenosyl-L-methionine = a menaquinol + S-adenosyl-L-homocysteine + H(+) [RHEA:42640]
  a 2-methoxy-6-(all-trans-polyprenyl)benzene-1,4-diol + S-adenosyl-L-methionine = a 5-methoxy-2-methyl-3-(all-trans-polyprenyl)benzene-1,4-diol + S-adenosyl-L-homocysteine + H(+) [RHEA:28286]
